Glycerophospholipid metabolism in Rheinheimera mesophila

Class: Membrane lipid metabolism. Proteins placed by automatic annotation (unreviewed entries).

Member: glycerol-3-phosphate dehydrogenase [NAD(P)(+)] (EC 1.1.1.94); glycerol-3-phosphate dehydrogenase (NAD(+)) (EC 1.1.1.8). Genes: gpsA (EIK76_07210, A0A3P3QU29)
  sn-glycerol 3-phosphate + NAD(+) = dihydroxyacetone phosphate + NADH + H(+) [RHEA:11092]
  sn-glycerol 3-phosphate + NADP(+) = dihydroxyacetone phosphate + NADPH + H(+) [RHEA:11096]
